Organism: Danio rerio

Receptors in cell-cell communication lists:
FPR2_LXA4: listed by CellChatDB; ANXA1 signalling; cell-cell contact; PMID 22610094

Ligand: anxa1d